Selenocysteinyl-tRNA(Sec) biosynthesis in Borreliella bissettiae DN127

Class: Aminoacyl-tRNA biosynthesis. Proteins placed by automatic annotation (unreviewed entries).

Sub-pathway: L-seryl-tRNA(Sec) from L-serine and tRNA(Sec)
Step 1 of 1: serine--tRNA ligase (EC 6.1.1.11). Genes: serS (BbiDN127_0225, G0AL34)
  tRNA(Ser) + L-serine + ATP = L-seryl-tRNA(Ser) + AMP + diphosphate + H(+) [RHEA:12292]
  tRNA(Sec) + L-serine + ATP = L-seryl-tRNA(Sec) + AMP + diphosphate + H(+) [RHEA:42580]
